Tenacibaculum todarodis LPB0136

Carbohydrate-active enzymes of this genome, by CAZy family (locus or protein name [GenBank protein]).
Taxonomy ID: 1850252
Lineage: cellular organisms; Bacteria; Pseudomonadati; FCB group; Bacteroidota/Chlorobiota group; Bacteroidota; Flavobacteriia; Flavobacteriales; Flavobacteriaceae; Tenacibaculum
Glycoside Hydrolases (GH) in 6 proteins; GlycosylTransferases (GT) in 45 proteins; Polysaccharide Lyases (PL) in 3 proteins; Carbohydrate Esterases (CE) in 2 proteins; Carbohydrate-Binding Modules (CBM) in 4 proteins

GH3 (1): LPB136_00910 [APG66360.1]
GH23 (1): LPB136_02610 [APG64328.1]
GH23+CBM50 (1): LPB136_10465 [APG65761.1]
GH73+CBM50 (1): LPB136_07435 [APG65187.1]
GH113 (1): LPB136_08235 [APG65339.1]
GH171 (1): LPB136_05230 [APG64799.1]
GT1 (1): LPB136_04995 [APG64756.1]
GT2 (15): LPB136_08125 [APG65319.1]; LPB136_04645 [APG64691.1]; LPB136_02495 [APG64307.1]; LPB136_04700 [APG64701.1]; LPB136_08255 [APG65342.1]; LPB136_01560 [APG66370.1]; LPB136_02950 [APG66385.1]; LPB136_04650 [APG64692.1]; LPB136_08260 [APG65343.1]; LPB136_10965 [APG65852.1]; LPB136_10260 [APG65722.1]; LPB136_02980 [APG64391.1]; LPB136_04710 [APG64703.1]; LPB136_04610 [APG64686.1]; LPB136_04685 [APG64698.1]
GT4 (13): LPB136_13360 [APG66299.1]; LPB136_00960 [APG64024.1]; LPB136_10125 [APG65697.1]; LPB136_04620 [APG64688.1]; LPB136_04655 [APG64693.1]; LPB136_00180 [APG63881.1]; LPB136_00070 [APG63860.1]; LPB136_04630 [APG66411.1]; LPB136_06545 [APG65036.1]; LPB136_04660 [APG64694.1]; LPB136_10975 [APG65854.1]; LPB136_03885 [APG64557.1]; LPB136_04640 [APG64690.1]
GT5 (1): LPB136_10310 (fragment) [APG65732.1]
GT19 (1): LPB136_08210 [APG65334.1]
GT28 (1): LPB136_07740 [APG65244.1]
GT30 (1): LPB136_09570 [APG65595.1]
GT51 (2): LPB136_10490 [APG65766.1]; LPB136_04235 [APG64622.1]
GT119 (2): LPB136_07600 [APG65218.1]; LPB136_07745 [APG65245.1]
GT121 (3): LPB136_06540 [APG65035.1]; LPB136_10970 [APG65853.1]; LPB136_01880 [APG64191.1]
GTnc (5): LPB136_08390 [APG65369.1]; LPB136_05185 [APG64791.1]; LPB136_00965 [APG64025.1]; LPB136_06560 [APG65039.1]; LPB136_04705 [APG64702.1]
PL6 (1): LPB136_06565 (fragment) [APG65040.1]
PL7 (1): LPB136_03140 [APG64419.1]
PLnc (1): LPB136_06550 [APG65037.1]
CE11 (1): LPB136_03305 [APG64447.1]
CE14 (1): LPB136_05445 [APG64836.1]
CBM50 (1): LPB136_10065 [APG65685.1]
CBM50+CBM50 (1): LPB136_03660 [APG64515.1]